Organism: Hydrogenoanaerobacterium saccharovorans. Proteins placed by automatic annotation (unreviewed entries).

Sub-pathway: XMP from xanthine
Step 1 of 1: xanthine phosphoribosyltransferase (EC 2.4.2.22). Genes: xpt (SAMN05216180_1490, A0A1H8AST5)
  XMP + diphosphate = xanthine + 5-phospho-alpha-D-ribose 1-diphosphate [RHEA:10800]

Pathway: XMP biosynthesis via salvage pathway (purine metabolism) in Hydrogenoanaerobacterium saccharovorans.
